Folate biosynthesis in Thermosulfuriphilus ammonigenes ST65

Genome GCF_011207455.1 (Thermodesulfobacteriota); 5 of 9 orthologous groups present.

- FolE2, GTP cyclohydrolase II (COG1469; EC 3.5.4.16): G4V39_RS04450 (WP_246169750.1, 269 aa)
- NIF3, GTP cyclohydrolase II (COG0327; EC 3.5.4.16): G4V39_RS06795 (WP_166032205.1, 369 aa)
- FolK, 7,8-dihydro-6-hydroxymethylpterin-pyrophosphokinase (COG0801; EC 2.7.6.3): G4V39_RS04740 (WP_166031838.1, 161 aa)
- FolP, Dihydropteroate synthase (COG0294; EC 2.5.1.15): G4V39_RS07520 (WP_246169638.1, 284 aa)
- FolC, Folylpolyglutamate synthase/Dihydrofolate synthase (COG0285; EC 6.3.2.12;EC 6.3.2.17): G4V39_RS09775 (WP_166032755.1, 432 aa)
Not found in this genome: FolE (COG0302), PhoA (COG1785), FolB (COG1539), FolA (COG0262)
